Organism: Gillisia hiemivivida. Proteins placed by automatic annotation (unreviewed entries).

Sub-pathway: thiamine diphosphate from thiamine phosphate
Step 1 of 1: thiamine-phosphate kinase (EC 2.7.4.16). Genes: thiL (ES724_10110, A0A5C6ZUH1)
  thiamine phosphate + ATP = thiamine diphosphate + ADP [RHEA:15913]

Pathway: thiamine diphosphate biosynthesis (cofactor biosynthesis) in Gillisia hiemivivida.
